Organism: Berryella intestinalis. Proteins placed by automatic annotation (unreviewed entries).

Sub-pathway: FAD from FMN
Step 1 of 1: FAD synthase (EC 2.7.7.2); riboflavin kinase (EC 2.7.1.26). Genes: JI75_03820 (A0A0A8B9T8)
  FMN + ATP + H(+) = FAD + diphosphate [RHEA:17237]
  riboflavin + ATP = FMN + ADP + H(+) [RHEA:14357]

Pathway: FAD biosynthesis (cofactor biosynthesis) in Berryella intestinalis.
